# Protein homeostasis > ubiquitin-proteasome system > N-degron pathways

Organism: Chara braunii
Source: MapMan bin assignment (PLAZA 5.0)

Protein homeostasis > ubiquitin-proteasome system > N-degron pathways > Ac/N-degron pathway (3):
CBR_g17730, CBR_g19546, CBR_g29935

Protein homeostasis > ubiquitin-proteasome system > N-degron pathways > Arg/N-degron pathway (4):
CBR_g49483, CBR_g713, CBR_g34200, CBR_g39180

Protein homeostasis > ubiquitin-proteasome system > N-degron pathways > Pro/N-degron pathway (9):
CBR_g17932, CBR_g30417, CBR_g30595, CBR_g30766, CBR_g3123, CBR_g56096, CBR_g76006, CBR_g863, CBR_g8662

Identifier: 19.2.1
Parent bin: Protein homeostasis > ubiquitin-proteasome system
Child terms with annotated genes: Protein homeostasis > ubiquitin-proteasome system > N-degron pathways > Ac/N-degron pathway (3); Protein homeostasis > ubiquitin-proteasome system > N-degron pathways > Arg/N-degron pathway (4); Protein homeostasis > ubiquitin-proteasome system > N-degron pathways > Pro/N-degron pathway (9)
